A KEGG organism pathway
Organism: Okibacterium fritillariae MBRM-U4
Genes are placed on KEGG's reference pathway by orthology. The organism may not use every step.
Only part of this genome's gene assignments is listed here.

## Reactions
L-Methionine => S-Adenosyl-L-methionine. Orthophosphate + Diphosphate + S-Adenosyl-L-methionine <=> ATP + L-Methionine + H2O (R00177, EC 2.5.1.6). Catalysed by S-adenosylmethionine synthetase: metK (ACUWEX_07795).
Tetrahydrofolate <=> 5,10-Methylenetetrahydrofolate. [Protein]-S8-aminomethyldihydrolipoyllysine + Tetrahydrofolate <=> Dihydrolipoylprotein + 5,10-Methylenetetrahydrofolate + Ammonia (R04125, EC 2.1.2.10). Catalysed by glycine cleavage system T protein (aminomethyltransferase): gcvT (ACUWEX_05565).
5,10-Methenyltetrahydrofolate => Folinic acid. Folinic acid <=> 5,10-Methenyltetrahydrofolate + H2O (R02300, EC 2.1.2.10). Catalysed by glycine cleavage system T protein (aminomethyltransferase): gcvT.
10-Formyltetrahydrofolate => Tetrahydrofolate. 10-Formyltetrahydrofolate + H2O <=> Formate + Tetrahydrofolate (R00944, EC 3.5.1.10). Catalysed by formyltetrahydrofolate deformylase: purU (ACUWEX_04340).

The pathway described above: One carbon pool by folate - Okibacterium fritillariae MBRM-U4
KEGG pathway ofr00670
Class: Metabolism > Metabolism of cofactors and vitamins
